25 > 1 > 1 > 2
Solanum tuberosum, MapMan bin assignment (Mercator4 v7, UniTato)

Identifier: 25.1.1.2
Parent bin: 25 > 1 > 1

Genes assigned to this bin (1):
- Soltu.DM.04G031720
